Anaplerotic Reactions in Acidovorax delafieldii CCH4 A2
Subsystem of EMBL GEMs Acidovorax delafieldii CCH4 A2, a genome-scale metabolic model of Acidovorax delafieldii CCH4 A2. It holds 7 reactions and 8 genes.
The model file names no subsystems; reactions are grouped by the subsystem or pathway that their identifiers have in BiGG, VMH, KEGG or MetaCyc, so a group may be only a fragment of its pathway.

1. Isocitrate lyase, EC 4.1.3.1
   Isocitrate => Glyoxylate + Succinate  (cytosol)
   Genes: WP_060978599.1

2. Malate synthase, EC 2.3.3.9
   Acetyl-CoA + Glyoxylate + H2O => CoA + H+ + L-Malate  (cytosol)
   Genes: WP_060977656.1

3. Malic enzyme (NADP), EC 1.1.1.40
   L-Malate + NADP+ => CO2 + NADPH + Pyruvate  (cytosol)
   Genes: WP_060979011.1

4. Inorganic diphosphatase, EC 3.6.1.1
   H2O + Diphosphate => H+ + 2 Phosphate  (cytosol)
   Genes: WP_060976902.1 or WP_060977959.1 or WP_060980254.1

5. Inorganic triphosphatase, EC 3.6.1.25
   H2O + Inorganic triphosphate => H+ + Phosphate + Diphosphate  (cytosol)
   Genes: WP_060976902.1 or WP_060977959.1

6. Phosphoenolpyruvate carboxylase, EC 4.1.1.31
   CO2 + H2O + Phosphoenolpyruvate => H+ + Oxaloacetate + Phosphate  (cytosol)
   Genes: WP_060978073.1

7. Phosphoenolpyruvate carboxykinase, EC 4.1.1.49
   ATP + Oxaloacetate => ADP + CO2 + Phosphoenolpyruvate  (cytosol)
   Genes: WP_060980347.1

Genes: WP_060978599.1, WP_060977656.1, WP_060979011.1, WP_060976902.1, WP_060977959.1, WP_060980254.1, WP_060978073.1, WP_060980347.1